Pathway: Nitrogen metabolism - Sinorhizobium alkalisoli
KEGG pathway eak00910
Organism: Sinorhizobium alkalisoli (Prokaryotes > Bacteria > Alphaproteobacteria > Sinorhizobium)
The steps and any description are KEGG's general ones. This genome's genes are matched to them by orthology.
Class: Metabolism > Energy metabolism

## Assimilatory nitrate reduction, nitrate => ammonia (module M00531, complete in this genome)
1) Nitrate <=> Nitrite. Nitrite + Acceptor + H2O <=> Nitrate + Reduced acceptor (R00798, EC 1.7.99.-). Catalysed by assimilatory nitrate reductase catalytic subunit: EKH55_5439; nitrate reductase (cytochrome): EKH55_5497; nitrate reductase (cytochrome), electron transfer subunit: EKH55_5496.
2) Nitrite => Ammonia. Ammonia + 3 NAD+ + 2 H2O <=> Nitrite + 3 NADH + 3 H+ (R00787, EC 1.7.1.4). Catalysed by nitrite reductase [NAD(P)H] small subunit: EKH55_5436; nitrite reductase [NAD(P)H] large subunit: EKH55_5435. Alternatively: Ammonia + 3 NADP+ + 2 H2O <=> Nitrite + 3 NADPH + 3 H+ (R00789, EC 1.7.1.4). Catalysed by nitrite reductase [NAD(P)H] small subunit: EKH55_5436; nitrite reductase [NAD(P)H] large subunit: EKH55_5435.

## Denitrification, nitrate => nitrogen (module M00529, partly present)
1) Nitrate <=> Nitrite. Reaction R00798 (EKH55_5439, EKH55_5497, EKH55_5496), as in step 1 of module M00531.
Alternative to step 1: Nitrate => Nitrite. 2 Ferrocytochrome + Nitrate <=> 2 Ferricytochrome + Nitrite + H2O (R03071, EC 1.9.6.1). Catalysed by nitrate reductase (cytochrome): EKH55_5497.
2) Nitrite => Nitric oxide. Nitric oxide + H2O + Ferricytochrome c <=> Nitrite + Ferrocytochrome c + H+ (R00783, EC 1.7.2.1). Catalysed by nitrite reductase (NO-forming): EKH55_4394. Alternatively: Nitric oxide + H2O + Oxidized azurin <=> Nitrite + Reduced azurin + H+ (R00785, EC 1.7.2.1). Catalysed by nitrite reductase (NO-forming): EKH55_4394.
3) Nitric oxide => Nitrous oxide. Reaction R00294. No gene is listed for this step.
4) Nitrous oxide => Nitrogen. Reaction R02804. No gene is listed for this step.

## Other genes on the map
EKH55_4509: Nitrate/nitrite transporter [K02575]
EKH55_5432: Nitrate ABC transporter, nitrate-binding protein [K15576]
EKH55_5433: Nitrate ABC transporter, permease protein [K15577]
EKH55_5434: Nitrate ABC transporter, ATP-binding protein [K15578; EC 7.3.2.4]
EKH55_5506: Nitric-oxide reductase subunit
EKH55_5507: Nitric-oxide reductase subunit

## Modules complete in this genome
Assimilatory nitrate reduction, nitrate => ammonia (M00531)
Nitrogen fixation, nitrogen => ammonia (M00175)
